# Photosynthesis > photophosphorylation > photosystem II > photosynthetic acclimation > thylakoid grana stacking

Organism: Brassica rapa
Source: MapMan bin assignment (PLAZA 5.0)

Photosynthesis > photophosphorylation > photosystem II > photosynthetic acclimation > thylakoid grana stacking > regulatory factor (RIQ) (3):
BraA02t06992Z, BraA03t09706Z, BraA07t31583Z

Photosynthesis > photophosphorylation > photosystem II > photosynthetic acclimation > thylakoid grana stacking > regulatory factor (CURT) (6):
- BraA09t35743Z
- BraA04t18923Z
- BraA03t12363Z
- BraA08t34267Z
- BraA05t19098Z
- BraA06t23413Z

Identifier: 1.1.1.5.4
Parent bin: Photosynthesis > photophosphorylation > photosystem II > photosynthetic acclimation
Child terms with annotated genes: Photosynthesis > photophosphorylation > photosystem II > photosynthetic acclimation > thylakoid grana stacking > regulatory factor (RIQ) (3); Photosynthesis > photophosphorylation > photosystem II > photosynthetic acclimation > thylakoid grana stacking > regulatory factor (CURT) (6)
